Regulon: LOC107409268 targets (part 2 of 4)
Species: Ziziphus jujuba
Database: PlantRegMap
Method: promoter scan with the factor's binding motif, no further support

Genes with the motif in their promoter, continued:
LOC107412005, LOC107412011, LOC107412016, LOC107412020, LOC107412022, LOC107412023, LOC107412024, LOC107412027, LOC107412030, LOC107412033, LOC107412037, LOC107412038, LOC107412042, LOC107412043, LOC107412048, LOC107412050, LOC107412054, LOC107412062, LOC107412068, LOC107412070, LOC107412072, LOC107412074, LOC107412079, LOC107412083, LOC107412084,
LOC107412088, LOC107412089, LOC107412093, LOC107412098, LOC107412103, LOC107412104, LOC107412108, LOC107412112, LOC107412113, LOC107412116, LOC107412123, LOC107412131, LOC107412132, LOC107412133, LOC107412134, LOC107412136, LOC107412141, LOC107412148, LOC107412155, LOC107412165, LOC107412166, LOC107412169, LOC107412175, LOC107412190, LOC107412192,
LOC107412194, LOC107412204, LOC107412206, LOC107412207, LOC107412209, LOC107412210, LOC107412211, LOC107412212, LOC107412214, LOC107412216, LOC107412217, LOC107412218, LOC107412228, LOC107412229, LOC107412232, LOC107412234, LOC107412239, LOC107412248, LOC107412249, LOC107412259, LOC107412262, LOC107412265, LOC107412267, LOC107412269, LOC107412270,
LOC107412279, LOC107412282, LOC107412285, LOC107412287, LOC107412298, LOC107412312, LOC107412313, LOC107412327, LOC107412328, LOC107412329, LOC107412330, LOC107412334, LOC107412340, LOC107412343, LOC107412354, LOC107412356, LOC107412360, LOC107412362, LOC107412363, LOC107412374, LOC107412393, LOC107412399, LOC107412400, LOC107412416, LOC107412421,
LOC107412424, LOC107412432, LOC107412433, LOC107412438, LOC107412443, LOC107412445, LOC107412447, LOC107412449, LOC107412455, LOC107412460, LOC107412462, LOC107412467, LOC107412471, LOC107412473, LOC107412487, LOC107412488, LOC107412495, LOC107412497, LOC107412498, LOC107412499, LOC107412501, LOC107412502, LOC107412503, LOC107412504, LOC107412505,
LOC107412506, LOC107412508, LOC107412509, LOC107412513, LOC107412514, LOC107412515, LOC107412523, LOC107412529, LOC107412533, LOC107412535, LOC107412540, LOC107412551, LOC107412561, LOC107412564, LOC107412571, LOC107412572, LOC107412578, LOC107412579, LOC107412580, LOC107412597, LOC107412598, LOC107412603, LOC107412606, LOC107412611, LOC107412612,
LOC107412613, LOC107412614, LOC107412615, LOC107412620, LOC107412622, LOC107412629, LOC107412631, LOC107412632, LOC107412638, LOC107412640, LOC107412652, LOC107412661, LOC107412667, LOC107412672, LOC107412674, LOC107412683, LOC107412688, LOC107412689, LOC107412696, LOC107412697, LOC107412698, LOC107412708, LOC107412709, LOC107412713, LOC107412714,
LOC107412722, LOC107412735, LOC107412737, LOC107412740, LOC107412744, LOC107412746, LOC107412749, LOC107412752, LOC107412754, LOC107412759, LOC107412761, LOC107412773, LOC107412774, LOC107412775, LOC107412778, LOC107412806, LOC107412811, LOC107412813, LOC107412823, LOC107412833, LOC107412835, LOC107412837, LOC107412838, LOC107412862, LOC107412870,
LOC107412872, LOC107412878, LOC107412890, LOC107412894, LOC107412898, LOC107412899, LOC107412900, LOC107412903, LOC107412916, LOC107412917, LOC107412921, LOC107412925, LOC107412935, LOC107412937, LOC107412944, LOC107412946, LOC107412954, LOC107412957, LOC107412958, LOC107412959, LOC107412961, LOC107412962, LOC107412965, LOC107412966, LOC107412976,
LOC107412977, LOC107412980, LOC107412985, LOC107412987, LOC107412991, LOC107412993, LOC107412996, LOC107412999, LOC107413005, LOC107413006, LOC107413010, LOC107413011, LOC107413012, LOC107413013, LOC107413022, LOC107413027, LOC107413028, LOC107413031, LOC107413032, LOC107413040, LOC107413047, LOC107413048, LOC107413049, LOC107413053, LOC107413054,
LOC107413056, LOC107413057, LOC107413058, LOC107413059, LOC107413061, LOC107413063, LOC107413065, LOC107413066, LOC107413070, LOC107413073, LOC107413077, LOC107413078, LOC107413079, LOC107413082, LOC107413085, LOC107413089, LOC107413091, LOC107413095, LOC107413100, LOC107413104, LOC107413108, LOC107413110, LOC107413118, LOC107413119, LOC107413122,
LOC107413125, LOC107413128, LOC107413129, LOC107413131, LOC107413132, LOC107413133, LOC107413136, LOC107413139, LOC107413141, LOC107413146, LOC107413152, LOC107413154, LOC107413156, LOC107413159, LOC107413161, LOC107413163, LOC107413166, LOC107413169, LOC107413172, LOC107413175, LOC107413177, LOC107413183, LOC107413190, LOC107413192, LOC107413195,
LOC107413196, LOC107413202, LOC107413205, LOC107413210, LOC107413211, LOC107413212, LOC107413217, LOC107413218, LOC107413225, LOC107413228, LOC107413230, LOC107413231, LOC107413232, LOC107413240, LOC107413242, LOC107413247, LOC107413251, LOC107413253, LOC107413256, LOC107413258, LOC107413261, LOC107413265, LOC107413267, LOC107413269, LOC107413274,
LOC107413275, LOC107413279, LOC107413281, LOC107413290, LOC107413291, LOC107413295, LOC107413296, LOC107413306, LOC107413307, LOC107413310, LOC107413313, LOC107413317, LOC107413319, LOC107413320, LOC107413321, LOC107413322, LOC107413325, LOC107413328, LOC107413332, LOC107413336, LOC107413343, LOC107413346, LOC107413349, LOC107413351, LOC107413362,
LOC107413364, LOC107413366, LOC107413368, LOC107413376, LOC107413377, LOC107413378, LOC107413382, LOC107413387, LOC107413397, LOC107413404, LOC107413408, LOC107413410, LOC107413411, LOC107413412, LOC107413415, LOC107413417, LOC107413418, LOC107413419, LOC107413421, LOC107413423, LOC107413424, LOC107413427, LOC107413428, LOC107413429, LOC107413431,
LOC107413433, LOC107413434, LOC107413436, LOC107413439, LOC107413441, LOC107413442, LOC107413443, LOC107413444, LOC107413447, LOC107413452, LOC107413454, LOC107413456, LOC107413468, LOC107413471, LOC107413477, LOC107413480, LOC107413483, LOC107413484, LOC107413485, LOC107413489, LOC107413494, LOC107413503, LOC107413510, LOC107413512, LOC107413540,
LOC107413546, LOC107413548, LOC107413551, LOC107413553, LOC107413554, LOC107413559, LOC107413561, LOC107413565, LOC107413573, LOC107413575, LOC107413579, LOC107413584, LOC107413589, LOC107413590, LOC107413591, LOC107413592, LOC107413594, LOC107413598, LOC107413603, LOC107413607, LOC107413613, LOC107413615, LOC107413620, LOC107413625, LOC107413631,
LOC107413642, LOC107413646, LOC107413654, LOC107413656, LOC107413657, LOC107413660, LOC107413662, LOC107413671, LOC107413674, LOC107413676, LOC107413678, LOC107413681, LOC107413690, LOC107413692, LOC107413695, LOC107413696, LOC107413697, LOC107413698, LOC107413700, LOC107413703, LOC107413705, LOC107413706, LOC107413720, LOC107413722, LOC107413728,
LOC107413750, LOC107413752, LOC107413753, LOC107413760, LOC107413762, LOC107413771, LOC107413774, LOC107413776, LOC107413777, LOC107413780, LOC107413781, LOC107413782, LOC107413790, LOC107413793, LOC107413795, LOC107413801, LOC107413804, LOC107413811, LOC107413818, LOC107413819, LOC107413832, LOC107413838, LOC107413842, LOC107413852, LOC107413855,
LOC107413862, LOC107413864, LOC107413865, LOC107413870, LOC107413871, LOC107413872, LOC107413874, LOC107413876, LOC107413879, LOC107413882, LOC107413883, LOC107413888, LOC107413889, LOC107413892, LOC107413895, LOC107413896, LOC107413897, LOC107413903, LOC107413912, LOC107413913, LOC107413914, LOC107413915, LOC107413917, LOC107413922, LOC107413930,
LOC107413935, LOC107413945, LOC107413947, LOC107413958, LOC107413961, LOC107413967, LOC107413973, LOC107413974, LOC107413976, LOC107413977, LOC107413995, LOC107413997, LOC107413998, LOC107413999, LOC107414002, LOC107414004, LOC107414011, LOC107414012, LOC107414025, LOC107414027, LOC107414034, LOC107414038, LOC107414040, LOC107414041, LOC107414042,
LOC107414044, LOC107414049, LOC107414050, LOC107414064, LOC107414073, LOC107414075, LOC107414076, LOC107414080, LOC107414082, LOC107414083, LOC107414084, LOC107414086, LOC107414090, LOC107414094, LOC107414100, LOC107414101, LOC107414102, LOC107414106, LOC107414108, LOC107414111, LOC107414113, LOC107414125, LOC107414134, LOC107414152, LOC107414155,
LOC107414159, LOC107414173, LOC107414178, LOC107414185, LOC107414188, LOC107414193, LOC107414195, LOC107414213, LOC107414214, LOC107414215, LOC107414223, LOC107414231, LOC107414233, LOC107414234, LOC107414237, LOC107414239, LOC107414249, LOC107414251, LOC107414255, LOC107414263, LOC107414269, LOC107414273, LOC107414284, LOC107414289, LOC107414290,
LOC107414297, LOC107414305, LOC107414306, LOC107414309, LOC107414317, LOC107414321, LOC107414323, LOC107414327, LOC107414335, LOC107414338, LOC107414339, LOC107414347, LOC107414352, LOC107414353, LOC107414355, LOC107414368, LOC107414375, LOC107414379, LOC107414390, LOC107414391, LOC107414400, LOC107414405, LOC107414407, LOC107414413, LOC107414420,
LOC107414436, LOC107414442, LOC107414443, LOC107414446, LOC107414450, LOC107414452, LOC107414454, LOC107414457, LOC107414458, LOC107414461, LOC107414462, LOC107414463, LOC107414465, LOC107414466, LOC107414469, LOC107414472, LOC107414475, LOC107414479, LOC107414481, LOC107414482, LOC107414484, LOC107414489, LOC107414491, LOC107414505, LOC107414508,
LOC107414516, LOC107414521, LOC107414530, LOC107414534, LOC107414535, LOC107414537, LOC107414546, LOC107414561, LOC107414562, LOC107414566, LOC107414569, LOC107414572, LOC107414575, LOC107414578, LOC107414586, LOC107414587, LOC107414592, LOC107414602, LOC107414615, LOC107414620, LOC107414629, LOC107414630, LOC107414636, LOC107414637, LOC107414646,
LOC107414650, LOC107414655, LOC107414659, LOC107414664, LOC107414667, LOC107414668, LOC107414669, LOC107414673, LOC107414683, LOC107414704, LOC107414705, LOC107414706, LOC107414708, LOC107414714, LOC107414716, LOC107414728, LOC107414730, LOC107414732, LOC107414735, LOC107414739, LOC107414740, LOC107414744, LOC107414767, LOC107414769, LOC107414770,
LOC107414777, LOC107414778, LOC107414789, LOC107414797, LOC107414799, LOC107414801, LOC107414805, LOC107414816, LOC107414827, LOC107414831, LOC107414841, LOC107414844, LOC107414851, LOC107414853, LOC107414857, LOC107414860, LOC107414867, LOC107414869, LOC107414872, LOC107414877, LOC107414879, LOC107414880, LOC107414882, LOC107414889, LOC107414891,
LOC107414898, LOC107414902, LOC107414912, LOC107414913, LOC107414916, LOC107414917, LOC107414931, LOC107414932, LOC107414936, LOC107414941, LOC107414946, LOC107414969, LOC107414973, LOC107414980, LOC107414983, LOC107414992, LOC107414995, LOC107415004, LOC107415007, LOC107415010, LOC107415013, LOC107415014, LOC107415018, LOC107415029, LOC107415030,
LOC107415035, LOC107415039, LOC107415043, LOC107415045, LOC107415050, LOC107415052, LOC107415058, LOC107415060, LOC107415061, LOC107415064, LOC107415066, LOC107415067, LOC107415069, LOC107415070, LOC107415072, LOC107415078, LOC107415079, LOC107415081, LOC107415084, LOC107415088, LOC107415091, LOC107415094, LOC107415097, LOC107415099, LOC107415102,
LOC107415104, LOC107415105, LOC107415106, LOC107415109, LOC107415121, LOC107415124, LOC107415127, LOC107415128, LOC107415129, LOC107415134, LOC107415139, LOC107415141, LOC107415148, LOC107415149, LOC107415161, LOC107415162, LOC107415175, LOC107415177, LOC107415181, LOC107415187, LOC107415188, LOC107415190, LOC107415191, LOC107415193, LOC107415194,
LOC107415196, LOC107415201, LOC107415214, LOC107415216, LOC107415220, LOC107415223, LOC107415224, LOC107415226, LOC107415230, LOC107415231, LOC107415235, LOC107415240, LOC107415247, LOC107415248, LOC107415250, LOC107415258, LOC107415261, LOC107415267, LOC107415268, LOC107415271, LOC107415280, LOC107415281, LOC107415285, LOC107415289, LOC107415295,
LOC107415297, LOC107415299, LOC107415302, LOC107415320, LOC107415330, LOC107415334, LOC107415345, LOC107415353, LOC107415358, LOC107415359, LOC107415360, LOC107415361, LOC107415367, LOC107415368, LOC107415370, LOC107415372, LOC107415373, LOC107415374, LOC107415375, LOC107415377, LOC107415379, LOC107415382, LOC107415383, LOC107415389, LOC107415391,
LOC107415393, LOC107415395, LOC107415399, LOC107415412, LOC107415423, LOC107415424, LOC107415425, LOC107415434, LOC107415435, LOC107415439, LOC107415440, LOC107415449, LOC107415452, LOC107415457, LOC107415462, LOC107415465, LOC107415470, LOC107415473, LOC107415481, LOC107415482, LOC107415483, LOC107415493, LOC107415495, LOC107415498, LOC107415499,
LOC107415512, LOC107415521, LOC107415525, LOC107415536, LOC107415539, LOC107415544, LOC107415546, LOC107415551, LOC107415562, LOC107415565, LOC107415573, LOC107415583, LOC107415589, LOC107415593, LOC107415599, LOC107415600, LOC107415603, LOC107415605, LOC107415607, LOC107415608, LOC107415609, LOC107415611, LOC107415612, LOC107415613, LOC107415617,
LOC107415622, LOC107415627, LOC107415635, LOC107415642, LOC107415643, LOC107415648, LOC107415655, LOC107415660, LOC107415662, LOC107415664, LOC107415666, LOC107415668, LOC107415682, LOC107415683, LOC107415685, LOC107415691, LOC107415696, LOC107415701, LOC107415707, LOC107415709, LOC107415710, LOC107415711, LOC107415718, LOC107415719, LOC107415723,
LOC107415734, LOC107415735, LOC107415736, LOC107415743, LOC107415747, LOC107415760, LOC107415761, LOC107415762, LOC107415764, LOC107415765, LOC107415770, LOC107415772, LOC107415773, LOC107415775, LOC107415785, LOC107415791, LOC107415793, LOC107415800, LOC107415801, LOC107415803, LOC107415804, LOC107415806, LOC107415809, LOC107415810, LOC107415811,
LOC107415814, LOC107415815, LOC107415830, LOC107415834, LOC107415835, LOC107415838, LOC107415842, LOC107415844, LOC107415845, LOC107415847, LOC107415851, LOC107415852, LOC107415854, LOC107415855, LOC107415861, LOC107415866, LOC107415870, LOC107415884, LOC107415888, LOC107415889, LOC107415893, LOC107415897, LOC107415898, LOC107415904, LOC107415912,
LOC107415917, LOC107415918, LOC107415922, LOC107415926, LOC107415927, LOC107415929, LOC107415930, LOC107415933, LOC107415935, LOC107415944, LOC107415948, LOC107415950, LOC107415954, LOC107415955, LOC107415956, LOC107415961, LOC107415964, LOC107415965, LOC107415966, LOC107415968, LOC107415977, LOC107415985, LOC107415990, LOC107415994, LOC107416012,
LOC107416022, LOC107416025, LOC107416026, LOC107416029, LOC107416034, LOC107416036, LOC107416037, LOC107416041, LOC107416048, LOC107416049, LOC107416058, LOC107416059, LOC107416066, LOC107416069, LOC107416070, LOC107416073, LOC107416075, LOC107416076, LOC107416077, LOC107416078, LOC107416079, LOC107416080, LOC107416085, LOC107416086, LOC107416094,
LOC107416096, LOC107416097, LOC107416099, LOC107416116, LOC107416117, LOC107416120, LOC107416127, LOC107416129, LOC107416130, LOC107416131, LOC107416134, LOC107416136, LOC107416143, LOC107416165, LOC107416168, LOC107416171, LOC107416172, LOC107416177, LOC107416181, LOC107416183, LOC107416185, LOC107416199, LOC107416204, LOC107416208, LOC107416211,
LOC107416213, LOC107416215, LOC107416232, LOC107416234, LOC107416239, LOC107416240, LOC107416241, LOC107416255, LOC107416261, LOC107416264, LOC107416265, LOC107416268, LOC107416269, LOC107416273, LOC107416274, LOC107416292, LOC107416296, LOC107416302, LOC107416305, LOC107416309, LOC107416317, LOC107416321, LOC107416322, LOC107416323, LOC107416328,
LOC107416333, LOC107416334, LOC107416340, LOC107416360, LOC107416362, LOC107416367, LOC107416369, LOC107416374, LOC107416375, LOC107416380, LOC107416381, LOC107416382, LOC107416383, LOC107416386, LOC107416388, LOC107416389, LOC107416397, LOC107416399, LOC107416404, LOC107416407, LOC107416409, LOC107416412, LOC107416417, LOC107416422, LOC107416426,
LOC107416432, LOC107416442, LOC107416444, LOC107416447, LOC107416450, LOC107416452, LOC107416456, LOC107416462, LOC107416463, LOC107416468, LOC107416479, LOC107416481, LOC107416489, LOC107416491, LOC107416492, LOC107416494, LOC107416505, LOC107416506, LOC107416507, LOC107416512, LOC107416513, LOC107416514, LOC107416517, LOC107416524, LOC107416525,
LOC107416526, LOC107416527, LOC107416530, LOC107416531, LOC107416534, LOC107416543, LOC107416545, LOC107416546, LOC107416547, LOC107416551, LOC107416556, LOC107416557, LOC107416558, LOC107416559, LOC107416560, LOC107416561, LOC107416562, LOC107416565, LOC107416570, LOC107416575, LOC107416582, LOC107416583, LOC107416587, LOC107416588, LOC107416590,
LOC107416598, LOC107416605, LOC107416620, LOC107416622, LOC107416623, LOC107416624, LOC107416625, LOC107416626, LOC107416630, LOC107416632, LOC107416637, LOC107416638, LOC107416642, LOC107416645, LOC107416652, LOC107416657, LOC107416658, LOC107416662, LOC107416675, LOC107416676, LOC107416677, LOC107416680, LOC107416683, LOC107416684, LOC107416685,
LOC107416690, LOC107416694, LOC107416699, LOC107416711, LOC107416714, LOC107416718, LOC107416724, LOC107416728, LOC107416729, LOC107416733, LOC107416735, LOC107416740, LOC107416744, LOC107416745, LOC107416746, LOC107416747, LOC107416752, LOC107416753, LOC107416754, LOC107416755, LOC107416758, LOC107416759, LOC107416763, LOC107416764, LOC107416770,
LOC107416771, LOC107416773, LOC107416779, LOC107416782, LOC107416783, LOC107416784, LOC107416787, LOC107416798, LOC107416801, LOC107416803, LOC107416805, LOC107416807, LOC107416808, LOC107416809, LOC107416812, LOC107416819, LOC107416821, LOC107416822, LOC107416838, LOC107416839, LOC107416845, LOC107416847, LOC107416852, LOC107416854, LOC107416855,
LOC107416858, LOC107416860, LOC107416862, LOC107416869, LOC107416870, LOC107416871, LOC107416879, LOC107416898, LOC107416904, LOC107416907, LOC107416909, LOC107416911, LOC107416913, LOC107416915, LOC107416919, LOC107416921, LOC107416928, LOC107416929, LOC107416930, LOC107416935, LOC107416942, LOC107416953, LOC107416954, LOC107416960, LOC107416961,
LOC107416966, LOC107416971, LOC107416972, LOC107416977, LOC107416978, LOC107416982, LOC107416984, LOC107416986, LOC107416988, LOC107417000, LOC107417006, LOC107417007, LOC107417014, LOC107417017, LOC107417018, LOC107417030, LOC107417033, LOC107417036, LOC107417039, LOC107417042, LOC107417046, LOC107417056, LOC107417066, LOC107417073, LOC107417077,
LOC107417083, LOC107417096, LOC107417101, LOC107417103, LOC107417104, LOC107417106, LOC107417108, LOC107417113, LOC107417115, LOC107417119, LOC107417123, LOC107417125, LOC107417127, LOC107417135, LOC107417136, LOC107417151, LOC107417161, LOC107417165, LOC107417167, LOC107417171, LOC107417181, LOC107417185, LOC107417189, LOC107417203, LOC107417209,
LOC107417214, LOC107417215, LOC107417217, LOC107417218, LOC107417228, LOC107417230, LOC107417232, LOC107417236, LOC107417240, LOC107417242, LOC107417243, LOC107417247, LOC107417250, LOC107417253, LOC107417254, LOC107417256, LOC107417258, LOC107417268, LOC107417272, LOC107417274, LOC107417280, LOC107417281, LOC107417282, LOC107417297, LOC107417299,
LOC107417302, LOC107417304, LOC107417307, LOC107417311, LOC107417314, LOC107417315, LOC107417316, LOC107417318, LOC107417319, LOC107417328, LOC107417329, LOC107417331, LOC107417340, LOC107417345, LOC107417348, LOC107417349, LOC107417353, LOC107417355, LOC107417358, LOC107417360, LOC107417361, LOC107417363, LOC107417364, LOC107417365, LOC107417368,
LOC107417370, LOC107417376, LOC107417377, LOC107417379, LOC107417380, LOC107417383, LOC107417389, LOC107417398, LOC107417399, LOC107417401, LOC107417408, LOC107417410, LOC107417416, LOC107417417, LOC107417423, LOC107417428, LOC107417429, LOC107417435, LOC107417439, LOC107417444, LOC107417445, LOC107417447, LOC107417451, LOC107417457, LOC107417464,
LOC107417465, LOC107417467, LOC107417469, LOC107417472, LOC107417481, LOC107417486, LOC107417488, LOC107417490, LOC107417491, LOC107417494, LOC107417495, LOC107417507, LOC107417509, LOC107417510, LOC107417512, LOC107417513, LOC107417516, LOC107417518, LOC107417520, LOC107417524, LOC107417525, LOC107417527, LOC107417536, LOC107417542, LOC107417548,
LOC107417550, LOC107417554, LOC107417560, LOC107417570, LOC107417573, LOC107417574, LOC107417575, LOC107417585, LOC107417600, LOC107417602, LOC107417604, LOC107417608, LOC107417610, LOC107417613, LOC107417615, LOC107417616, LOC107417617, LOC107417626, LOC107417629, LOC107417631, LOC107417632, LOC107417635, LOC107417645, LOC107417646, LOC107417648,
LOC107417654, LOC107417658, LOC107417659, LOC107417667, LOC107417670, LOC107417673, LOC107417679, LOC107417681, LOC107417682, LOC107417684, LOC107417685, LOC107417693, LOC107417696, LOC107417700, LOC107417739, LOC107417743, LOC107417747, LOC107417751, LOC107417755, LOC107417760, LOC107417764, LOC107417765, LOC107417767, LOC107417769, LOC107417772,
LOC107417778, LOC107417779, LOC107417783, LOC107417785, LOC107417788, LOC107417795, LOC107417798, LOC107417799, LOC107417801, LOC107417811, LOC107417815, LOC107417825, LOC107417826, LOC107417829, LOC107417830, LOC107417839, LOC107417842, LOC107417843, LOC107417844, LOC107417845, LOC107417846, LOC107417857, LOC107417862, LOC107417866, LOC107417872,
LOC107417883, LOC107417887, LOC107417896, LOC107417903, LOC107417905, LOC107417907, LOC107417910, LOC107417917, LOC107417919, LOC107417930, LOC107417935, LOC107417936, LOC107417952, LOC107417953, LOC107417954, LOC107417966, LOC107417969, LOC107417970, LOC107417971, LOC107417985, LOC107417988, LOC107417991, LOC107417992, LOC107417994, LOC107417998,
LOC107418002, LOC107418003, LOC107418004, LOC107418007, LOC107418009, LOC107418012, LOC107418014, LOC107418016, LOC107418019, LOC107418022, LOC107418028, LOC107418038, LOC107418044, LOC107418050, LOC107418051, LOC107418066, LOC107418070, LOC107418073, LOC107418077, LOC107418084, LOC107418087, LOC107418088, LOC107418092, LOC107418093, LOC107418096,
LOC107418097, LOC107418104, LOC107418105, LOC107418122, LOC107418131, LOC107418134, LOC107418138, LOC107418150, LOC107418156, LOC107418157, LOC107418160, LOC107418167, LOC107418168, LOC107418172, LOC107418175, LOC107418177, LOC107418180, LOC107418184, LOC107418185, LOC107418188, LOC107418190, LOC107418192, LOC107418198, LOC107418199, LOC107418200,
LOC107418201, LOC107418202, LOC107418204, LOC107418215, LOC107418218, LOC107418220, LOC107418222, LOC107418224, LOC107418226, LOC107418227, LOC107418240, LOC107418241, LOC107418248, LOC107418249, LOC107418260, LOC107418267, LOC107418269, LOC107418275, LOC107418281, LOC107418283, LOC107418284, LOC107418286, LOC107418288, LOC107418289, LOC107418290,
LOC107418291, LOC107418295, LOC107418305, LOC107418311, LOC107418312, LOC107418313, LOC107418315, LOC107418317, LOC107418319, LOC107418320, LOC107418322, LOC107418326, LOC107418329, LOC107418330, LOC107418332, LOC107418337, LOC107418344, LOC107418346, LOC107418349, LOC107418351, LOC107418359, LOC107418362, LOC107418363, LOC107418364, LOC107418367,
LOC107418368, LOC107418374, LOC107418376, LOC107418377, LOC107418378, LOC107418381, LOC107418386, LOC107418394, LOC107418396, LOC107418403, LOC107418406, LOC107418409, LOC107418411, LOC107418414, LOC107418421, LOC107418422, LOC107418425, LOC107418429, LOC107418431, LOC107418435, LOC107418436, LOC107418438, LOC107418442, LOC107418449, LOC107418458,
LOC107418459, LOC107418462, LOC107418464, LOC107418465, LOC107418469, LOC107418470, LOC107418473, LOC107418478, LOC107418482, LOC107418493, LOC107418497, LOC107418499, LOC107418501, LOC107418505, LOC107418506, LOC107418508, LOC107418513, LOC107418514, LOC107418515, LOC107418517, LOC107418519, LOC107418520, LOC107418521, LOC107418523, LOC107418524,
LOC107418525, LOC107418528, LOC107418533, LOC107418537, LOC107418539, LOC107418541, LOC107418545, LOC107418547, LOC107418549, LOC107418550, LOC107418551, LOC107418553, LOC107418554, LOC107418555, LOC107418561, LOC107418564, LOC107418567, LOC107418569, LOC107418573, LOC107418575, LOC107418580, LOC107418598, LOC107418599, LOC107418600, LOC107418602,
LOC107418611, LOC107418615, LOC107418617, LOC107418624, LOC107418628, LOC107418630, LOC107418634, LOC107418636, LOC107418639, LOC107418640, LOC107418651, LOC107418653, LOC107418654, LOC107418655, LOC107418656, LOC107418657, LOC107418658, LOC107418659, LOC107418660, LOC107418664, LOC107418670, LOC107418676, LOC107418679, LOC107418680, LOC107418686,
LOC107418687, LOC107418690, LOC107418691, LOC107418696, LOC107418702, LOC107418703, LOC107418705, LOC107418706, LOC107418708, LOC107418709, LOC107418711, LOC107418715, LOC107418717, LOC107418731, LOC107418738, LOC107418741, LOC107418743, LOC107418748, LOC107418751, LOC107418763, LOC107418764, LOC107418765, LOC107418770, LOC107418772, LOC107418773,
LOC107418775, LOC107418776, LOC107418780, LOC107418790, LOC107418791, LOC107418801, LOC107418804, LOC107418806, LOC107418810, LOC107418818, LOC107418822, LOC107418829, LOC107418831, LOC107418832, LOC107418833, LOC107418835, LOC107418838, LOC107418839, LOC107418840, LOC107418847, LOC107418849, LOC107418851, LOC107418854, LOC107418858, LOC107418859,
LOC107418860, LOC107418867, LOC107418870, LOC107418879, LOC107418882, LOC107418884, LOC107418886, LOC107418889, LOC107418890, LOC107418901, LOC107418911, LOC107418913, LOC107418918, LOC107418925, LOC107418938, LOC107418940, LOC107418950, LOC107418959, LOC107418967, LOC107418968, LOC107418969, LOC107418972, LOC107418973, LOC107418978, LOC107418981,
LOC107418982, LOC107418984, LOC107418996, LOC107418998, LOC107419000, LOC107419002, LOC107419012, LOC107419016, LOC107419020, LOC107419022, LOC107419023, LOC107419028, LOC107419032, LOC107419043, LOC107419051, LOC107419060, LOC107419066, LOC107419075, LOC107419077, LOC107419078, LOC107419082, LOC107419090, LOC107419117, LOC107419119, LOC107419131,
LOC107419143, LOC107419144, LOC107419150, LOC107419153, LOC107419163, LOC107419165, LOC107419171, LOC107419173, LOC107419180, LOC107419201, LOC107419213, LOC107419214, LOC107419216, LOC107419218, LOC107419220, LOC107419221, LOC107419225, LOC107419230, LOC107419231, LOC107419232, LOC107419235, LOC107419236, LOC107419238, LOC107419239, LOC107419247,
LOC107419248, LOC107419251, LOC107419261, LOC107419262, LOC107419264, LOC107419266, LOC107419268, LOC107419269, LOC107419279, LOC107419286, LOC107419288, LOC107419289, LOC107419293, LOC107419294, LOC107419298, LOC107419301, LOC107419303, LOC107419307, LOC107419308, LOC107419309, LOC107419314, LOC107419315, LOC107419317, LOC107419333, LOC107419334,
LOC107419338, LOC107419339, LOC107419342, LOC107419350, LOC107419351, LOC107419360, LOC107419362, LOC107419364, LOC107419365, LOC107419370, LOC107419371, LOC107419372, LOC107419374, LOC107419376, LOC107419381, LOC107419382, LOC107419385, LOC107419400, LOC107419409, LOC107419417, LOC107419424, LOC107419426, LOC107419433, LOC107419434, LOC107419441,
LOC107419446, LOC107419456, LOC107419466, LOC107419484, LOC107419494, LOC107419500, LOC107419501, LOC107419511, LOC107419517, LOC107419524, LOC107419533, LOC107419537, LOC107419538, LOC107419541, LOC107419545, LOC107419547, LOC107419551, LOC107419560, LOC107419566, LOC107419568, LOC107419569, LOC107419570, LOC107419576, LOC107419585, LOC107419587,
LOC107419588, LOC107419590, LOC107419592, LOC107419609, LOC107419611, LOC107419612, LOC107419614, LOC107419620, LOC107419625, LOC107419631, LOC107419632, LOC107419633, LOC107419634, LOC107419641, LOC107419642, LOC107419644, LOC107419655, LOC107419659, LOC107419671, LOC107419681, LOC107419685, LOC107419701, LOC107419702, LOC107419703, LOC107419704,
LOC107419705, LOC107419709, LOC107419712, LOC107419714, LOC107419719, LOC107419725, LOC107419728, LOC107419730, LOC107419731, LOC107419734, LOC107419735, LOC107419737, LOC107419739, LOC107419743, LOC107419748, LOC107419749, LOC107419752, LOC107419754, LOC107419763, LOC107419769, LOC107419773, LOC107419784, LOC107419785, LOC107419790, LOC107419793,
LOC107419795, LOC107419796, LOC107419804, LOC107419808, LOC107419809, LOC107419816, LOC107419817, LOC107419818, LOC107419819, LOC107419820, LOC107419822, LOC107419823, LOC107419826, LOC107419828, LOC107419832, LOC107419837, LOC107419841, LOC107419843, LOC107419844, LOC107419847, LOC107419851, LOC107419859, LOC107419866, LOC107419868, LOC107419869,
LOC107419872, LOC107419876, LOC107419881, LOC107419883, LOC107419888, LOC107419890, LOC107419892, LOC107419893, LOC107419900, LOC107419913, LOC107419917, LOC107419921, LOC107419923, LOC107419924, LOC107419929, LOC107419930, LOC107419932, LOC107419940, LOC107419944, LOC107419947, LOC107419954, LOC107419955, LOC107419959, LOC107419960, LOC107419962,
LOC107419963, LOC107419968, LOC107419977, LOC107419982, LOC107419985, LOC107419986, LOC107419993, LOC107419994, LOC107419996, LOC107420001, LOC107420010, LOC107420021, LOC107420023, LOC107420027, LOC107420030, LOC107420034, LOC107420043, LOC107420054, LOC107420056, LOC107420058, LOC107420060, LOC107420061, LOC107420062, LOC107420063, LOC107420065,
LOC107420067, LOC107420068, LOC107420072, LOC107420074, LOC107420075, LOC107420079, LOC107420081, LOC107420083, LOC107420086, LOC107420088, LOC107420090, LOC107420095, LOC107420102, LOC107420106, LOC107420107, LOC107420110, LOC107420111, LOC107420112, LOC107420115, LOC107420119, LOC107420120, LOC107420121, LOC107420122, LOC107420123, LOC107420124,
LOC107420125, LOC107420126, LOC107420128, LOC107420133, LOC107420134, LOC107420135, LOC107420138, LOC107420139, LOC107420145, LOC107420146, LOC107420147, LOC107420155, LOC107420158, LOC107420163, LOC107420169, LOC107420171, LOC107420172, LOC107420174, LOC107420175, LOC107420180, LOC107420181, LOC107420183, LOC107420184, LOC107420192, LOC107420204
